CTP biosynthesis via salvage pathway in Clostridium celatum DSM 1785

Class: Pyrimidine metabolism. Proteins placed by automatic annotation (unreviewed entries).

Sub-pathway: CTP from cytidine
Step 1 of 3: uridine/cytidine kinase (EC 2.7.1.48). Genes: udk (HMPREF0216_01852, L1QGF1)
  uridine + ATP = UMP + ADP + H(+) [RHEA:16825]
  cytidine + ATP = CMP + ADP + H(+) [RHEA:24674]
